L-proline biosynthesis in Terfezia boudieri ATCC MYA-4762

Class: Amino-acid biosynthesis. Proteins placed by automatic annotation (unreviewed entries).

Sub-pathway: L-glutamate 5-semialdehyde from L-glutamate
Step 2 of 2: glutamate-5-semialdehyde dehydrogenase (EC 1.2.1.41). Genes: L211DRAFT_799009 (A0A3N4L950)
  L-glutamate 5-semialdehyde + phosphate + NADP(+) = L-glutamyl 5-phosphate + NADPH + H(+) [RHEA:19541]

Sub-pathway: L-glutamate 5-semialdehyde from L-ornithine
Step 1 of 1: ornithine aminotransferase (EC 2.6.1.13). Genes: L211DRAFT_785516 (A0A3N4LMC6), L211DRAFT_860267 (A0A3N4M0M6)
  a 2-oxocarboxylate + L-ornithine = L-glutamate 5-semialdehyde + an L-alpha-amino acid [RHEA:13877]

Sub-pathway: L-proline from L-glutamate 5-semialdehyde
Step 1 of 1: pyrroline-5-carboxylate reductase (EC 1.5.1.2). Genes: L211DRAFT_829560 (A0A3N4LQG6)
  L-proline + NADP(+) = (S)-1-pyrroline-5-carboxylate + NADPH + 2 H(+) [RHEA:14109]
